One subsystem of Gut microbiome atlas model msp_1560, a genome-scale metabolic model of unclassified Muribaculaceae (metagenomic species pangenome msp_1560): 19 reactions.
The model file names no subsystems; reactions are grouped by the subsystem or pathway that their identifiers have in BiGG, VMH, KEGG or MetaCyc, so a group may be only a fragment of its pathway.

1. UDPglucose 4-epimerase, EC 5.1.3.2
   UDP-glucose <-> UDP-galactose  (cytosol)

2. Galactosylglycerol galactohydrolase, EC 3.2.1.22
   H2O + Galactosylglycerol -> Glycerol + Galactose  (cytosol)

3. ATP:D-galactose 1-phosphotransferase, EC 2.7.1.6
   ATP + Galactose -> ADP + D-Galactose 1-phosphate  (cytosol)

4. 1-alpha-D-Galactosyl-myo-inositol galactohydrolase, EC 3.2.1.22
   H2O + Galactinol -> Galactose + L-Inositol  (cytosol)

5. Epimelibiose galactohydrolase, EC 3.2.1.22
   H2O + Epimelibiose -> Galactose + D-Mannose  (cytosol)

6. Melibiitol galactohydrolase, EC 3.2.1.22
   H2O + Melibiitol -> Galactose + Sorbitol  (cytosol)

7. D-Galactose 6-phosphate ketol-isomerase, EC 5.3.1.26
   6-Phospho-D-galactose <-> D-Tagatose 6-phosphate  (cytosol)

8. ATP:D-tagatose-6-phosphate 1-phosphotransferase, EC 2.7.1.11, 2.7.1.144, 2.7.1.145, 2.7.1.56
   ATP + D-Tagatose 6-phosphate -> ADP + D-Tagatose 1,6-biphosphate  (cytosol)

9. ITP:D-Tagatose 6-phosphate 1-phosphotransferase, EC 2.7.1.11
   ITP + D-Tagatose 6-phosphate <-> IDP + D-Tagatose 1,6-biphosphate  (cytosol)

10. CTP:D-Tagatose 6-phosphate 1-phosphotransferase, EC 2.7.1.11
   CTP + D-Tagatose 6-phosphate -> CDP + D-Tagatose 1,6-biphosphate  (cytosol)

11. UTP:D-Tagatose 6-phosphate 1-phosphotransferase, EC 2.7.1.11
   UTP + D-Tagatose 6-phosphate -> UDP + D-Tagatose 1,6-biphosphate  (cytosol)

12. a-galactosidase (stachyose), EC 3.2.1.22
   H2O + Stachyose -> Galactose + Melitose  (cytosol)

13. Raffinose galactohydrolase, EC 3.2.1.22
   H2O + Melitose -> Sucrose + Galactose  (cytosol)

14. alpha-D-Glucoside glucohydrolase, EC 3.2.1.20, 3.2.1.26, 3.2.1.48
   H2O + Sucrose -> D-Glucose + D-Fructose  (cytosol)

15. Raffinose fructohydrolase, EC 3.2.1.26
   H2O + Melitose -> D-Fructose + Melibiose  (cytosol)

16. alpha-D-Glucoside glucohydrolase, EC 3.2.1.20, 3.2.1.22
   H2O + Melibiose -> D-Glucose + Galactose  (cytosol)

17. Stachyose fructohydrolase, EC 3.2.1.26
   H2O + Stachyose -> D-Fructose + Manninotriose  (cytosol)

18. rxn03838, EC 3.2.1.22
   H2O + Manninotriose -> Galactose + Melibiose  (cytosol)

19. Protein-N(pai)-phosphohistidine:sugar N(pai)-phosphotransferase, EC 2.7.1.69
   H+ + Dulcose + Protein N-pros-phosphohistidine -> Galactitol 1-phosphate + Protein histidine  (cytosol)

Subsystem: Galactose metabolism